Organism: Clostridium fallax. Proteins placed by automatic annotation (unreviewed entries).

Sub-pathway: cob(II)yrinate a,c-diamide from sirohydrochlorin (anaerobic route)
Step 2 of 10: cobalt-factor II C(20)-methyltransferase (EC 2.1.1.151). Genes: SAMN05443638_12319 (A0A1M4Y221)
  Co-precorrin-2 + S-adenosyl-L-methionine = Co-precorrin-3 + S-adenosyl-L-homocysteine + H(+) [RHEA:17997]
Step 6 of 10: cobalt-precorrin-5B (C(1))-methyltransferase (EC 2.1.1.195). Genes: cbiD (SAMN05443638_12322, A0A1M4Y2G5)
  Co-precorrin-5B + S-adenosyl-L-methionine = Co-precorrin-6A + S-adenosyl-L-homocysteine [RHEA:26285]
Step 10 of 10: cobyrinate a,c-diamide synthase (glutamine-hydrolyzing) (EC 6.3.5.11). Genes: cbiA (SAMN05443638_12324, A0A1M4Y261)
  cob(II)yrinate + 2 L-glutamine + 2 ATP + 2 H2O = cob(II)yrinate a,c diamide + 2 L-glutamate + 2 ADP + 2 phosphate + 2 H(+) [RHEA:26289]

Sub-pathway: adenosylcobalamin from cob(II)yrinate a,c-diamide
Step 2 of 7: corrinoid adenosyltransferase (EC 2.5.1.17). Genes: SAMN05443638_12410 (A0A1M4Y544)
  2 cob(II)alamin + reduced [electron-transfer flavoprotein] + 2 ATP = 2 adenosylcob(III)alamin + 2 triphosphate + oxidized [electron-transfer flavoprotein] + 3 H(+) [RHEA:28671]
  2 cob(II)yrinate a,c diamide + reduced [electron-transfer flavoprotein] + 2 ATP = 2 adenosylcob(III)yrinate a,c-diamide + 2 triphosphate + oxidized [electron-transfer flavoprotein] + 3 H(+) [RHEA:11528]
Step 5 of 7: adenosylcobinamide-phosphate guanylyltransferase (EC 2.7.7.62); adenosylcobinamide kinase (EC 2.7.1.156). Genes: SAMN05443638_10492 (A0A1M4U924), SAMN05443638_12333 (A0A1M4Y375)
  adenosylcob(III)inamide phosphate + GTP + H(+) = adenosylcob(III)inamide-GDP + diphosphate [RHEA:22712]
  adenosylcob(III)inamide + ATP = adenosylcob(III)inamide phosphate + ADP + H(+) [RHEA:15769]
  adenosylcob(III)inamide + GTP = adenosylcob(III)inamide phosphate + GDP + H(+) [RHEA:15765]
Step 7 of 7: adenosylcobinamide-GDP ribazoletransferase (EC 2.7.8.26). Genes: cobS (SAMN05443638_12332, A0A1M4Y2Y4)
  alpha-ribazole + adenosylcob(III)inamide-GDP = adenosylcob(III)alamin + GMP + H(+) [RHEA:16049]
  alpha-ribazole 5'-phosphate + adenosylcob(III)inamide-GDP = adenosylcob(III)alamin 5'-phosphate + GMP + H(+) [RHEA:23560]

Not placed at a step:
Member: threonine-phosphate decarboxylase (EC 4.1.1.81). Genes: SAMN05443638_12328 (A0A1M4Y2F8)
  O-phospho-L-threonine + H(+) = (R)-1-aminopropan-2-yl phosphate + CO2 [RHEA:11492]
Other members. Genes: SAMN05443638_12315 (A0A1M4Y1R9), SAMN05443638_12316 (A0A1M4Y1U5), SAMN05443638_12323 (A0A1M4Y235), SAMN05443638_12318 (A0A1M4Y268), SAMN05443638_12320 (A0A1M4Y2B1), SAMN05443638_12321 (A0A1M4Y2C3), cobD (SAMN05443638_12329, A0A1M4Y2H9), cobQ (SAMN05443638_12326, A0A1M4Y312), SAMN05443638_12331 (A0A1M4Y323), cbiM (SAMN05443638_13118, A0A1M4YRT3), cbiN (SAMN05443638_13119, A0A1M4YS95)

Pathway: adenosylcobalamin biosynthesis (cofactor biosynthesis) in Clostridium fallax.
